Biotin biosynthesis in Microcella alkaliphila JAM-AC0309

Genome GCF_002355395.1 (Actinomycetota); 4 of 8 orthologous groups present.

- UbiE, Ubiquinone/menaquinone biosynthesis C-methylase UbiE/MenG (COG2226): CPY97_RS02595 (WP_096420585.1, 273 aa), CPY97_RS05365 (WP_150129202.1, 213 aa), CPY97_RS05890 (WP_231924077.1, 308 aa), CPY97_RS09290 (WP_096422149.1, 290 aa), CPY97_RS12690 (WP_096423142.1, 255 aa)
- CypX, Cytochrome P450 (COG2124; EC 1.14.14.46): CPY97_RS10520 (WP_096422540.1, 414 aa)
- BioA, Adenosylmethionine-8-amino-7-oxononanoate aminotransferase (COG0161; EC 2.6.1.62): CPY97_RS08970 (WP_096422041.1, 493 aa)
- BirA2, Biotin-protein ligase (COG0340; EC 6.3.4.15): CPY97_RS11320 (WP_096422813.1, 261 aa)
Not found in this genome: BioW (COG1424), BioF (COG0156), BioD (COG0132), BioB (COG0502)
